Pantothenate and CoA biosynthesis in Lentilactobacillus kefiri
Subsystem of Lactobacillus kefiri strain Olga (Tjmoutinho/Lactobacillus), a genome-scale metabolic model of Lentilactobacillus kefiri. It holds 10 reactions and 7 genes.
The model file names no subsystems; reactions are grouped by the subsystem or pathway that their identifiers have in BiGG, VMH, KEGG or MetaCyc, so a group may be only a fragment of its pathway.

1. ATP:pantothenate 4'-phosphotransferase (rxn12510_c), EC 2.7.1.33
   ATP + PAN <=> ADP + H+ + 4-phosphopantothenate  (cytosol)
   Genes: 33962_._4_._peg_._1677 or 33962_._4_._peg_._1677

2. (R)-4'-Phosphopantothenate:L-cysteine ligase (rxn09177_c), EC 6.3.2.5
   CTP + L-Cysteine + 4-phosphopantothenate => PPi + CMP + 2 H+ + (R)-4'-Phosphopantothenoyl-L-cysteine  (cytosol)
   Genes: 33962_._4_._peg_._602

3. ATP:pantothenate 4'-phosphotransferase (rxn03047_c), EC 2.7.1.33
   ATP + N-Pantothenoylcysteine <=> ADP + H+ + (R)-4'-Phosphopantothenoyl-L-cysteine  (cytosol)
   Genes: 33962_._4_._peg_._1677

4. N-[(R)-4'-Phosphopantothenoyl]-L-cysteine carboxy-lyase (rxn02341_c), EC 4.1.1.36
   H+ + (R)-4'-Phosphopantothenoyl-L-cysteine => CO2 + Phosphopantetheine  (cytosol)
   Genes: 33962_._4_._peg_._602 and 33962_._4_._peg_._602

5. ATP:pantetheine-4'-phosphate adenylyltransferase (rxn02175_c), EC 2.7.7.3
   ATP + Phosphopantetheine <=> PPi + Dephospho-CoA  (cytosol)
   Genes: 33962_._4_._peg_._1588

6. ATP:pantothenate 4'-phosphotransferase (rxn02128_c), EC 2.7.1.33, 2.7.1.34
   ATP + Pantetheine <=> ADP + H+ + Phosphopantetheine  (cytosol)
   Genes: 33962_._4_._peg_._1677

7. [Acyl-carrier-protein] 4'-pantetheine-phosphohydrolase (rxn06022_c), EC 3.1.4.14
   2 H+ + Phosphopantetheine + apo-ACP => H2O + ACP  (cytosol)

8. (R)-4'-Phosphopantothenate:L-cysteine ligase (rxn12512_c), EC 6.3.2.5, 6.3.2.51
   ATP + L-Cysteine + 4-phosphopantothenate => PPi + AMP + 2 H+ + (R)-4'-Phosphopantothenoyl-L-cysteine  (cytosol)
   Genes: 33962_._4_._peg_._602

9. (R)-Pantoate:NADP+ 2-oxidoreductase (rxn01790_c), EC 1.1.1.169
   NADP + Pantoate <=> NADPH + H+ + 2-Dehydropantoate  (cytosol)
   Genes: (33962_._4_._peg_._1008 or 33962_._4_._peg_._1807 or 33962_._4_._peg_._473) or (33962_._4_._peg_._1008 or 33962_._4_._peg_._1807 or 33962_._4_._peg_._473)

10. 5,10-Methylenetetrahydrofolate:3-methyl-2-oxobutanoate hydroxymethyltransferase (rxn00912_c), EC 2.1.2.11
   H2O + 3-Methyl-2-oxobutanoate + 5-10-Methylenetetrahydrofolate <=> Tetrahydrofolate + 2-Dehydropantoate  (cytosol)
   Genes: 33962_._4_._peg_._2214

Genes: 33962_._4_._peg_._602, 33962_._4_._peg_._1588, 33962_._4_._peg_._1677, 33962_._4_._peg_._1008, 33962_._4_._peg_._1807, 33962_._4_._peg_._473, 33962_._4_._peg_._2214